Organism: Ananas comosus
Source: MapMan bin assignment (PLAZA 5.0)

Metabolite transporter (39):
- LOC109708764 (protein DETOXIFICATION 41)
- Aco010493
- Aco009960
- Aco008583
- Aco012403
- LOC109713856 (protein DETOXIFICATION 49-like)
- Aco018540
- LOC109715619 (protein DETOXIFICATION 56-like)
- Aco010492
- LOC109710023 (protein DETOXIFICATION 16-like)
- LOC109721183 (protein DETOXIFICATION 54)
- Aco012668
- LOC109715046 (protein DETOXIFICATION 40-like)
- LOC109708102 (protein DETOXIFICATION 56-like)
- Aco013747
- Aco001258
- Aco015177
- LOC109707224 (protein DETOXIFICATION 49)
- Aco028659
- Aco028105
- Aco004052
- Aco012627
- Aco015888
- Aco029923
- Aco004960
- LOC109715894 (protein DETOXIFICATION 18-like)
- LOC109710671 (protein DETOXIFICATION 16-like)
- Aco001257
- LOC109715045 (protein DETOXIFICATION 40-like)
- Aco006867
- Aco029670
- Aco000270
- LOC109716650 (protein DETOXIFICATION 48-like)
- LOC109709124 (protein DETOXIFICATION 53-like)
- Aco013799
- Aco017866
- Aco024411
- Aco010227
- Aco021840

Metabolite transporter (1):
- Aco017604

Metal-citrate complex transporter (8):
Aco000295 Aco000561 Aco009181 Aco013044 Aco020724 Aco020891 Aco020898 Aco031369

MapMan bin: Solute transport > carrier-mediated transport > MOP superfamily > MATE family
Identifier: 24.2.4.1
Parent bin: Solute transport > carrier-mediated transport > MOP superfamily
Child terms with annotated genes: Solute transport > carrier-mediated transport > MOP superfamily > MATE family > metabolite transporter (DTX) (39); Solute transport > carrier-mediated transport > MOP superfamily > MATE family > metabolite transporter (EDS5) (1); Solute transport > carrier-mediated transport > MOP superfamily > MATE family > metal-citrate complex transporter (FRD) (8)
